# Aph1b
Organism: Rattus norvegicus (translated from human by orthology)
Evidence: text mining, prediction, high-throughput screens or automatic expansion of pathway diagrams; not curated as such by hand
Identifier: Q0PY50

Text-mined or predicted regulation:
1. Transcription factors without a cited paper, each regulates transcription of Aph1b: A0A8I5ZMQ8, Gata2, Mitf, Prdm14 [PAZAR, DoRothEA confidence D]; Egr1 [HOCOMOCO, PAZAR, DoRothEA confidence C]; Otx2 [ReMap, DoRothEA confidence D]